Organism: Brucella oryzae. Proteins placed by automatic annotation (unreviewed entries).

Other members. Genes: C3731_19110 (A0A2S7IVI6)

Pathway: methylamine degradation (one-carbon metabolism) in Brucella oryzae.
